Ligand: CD47
Organism: Equus caballus

Receptors in cell-cell communication lists:
LOC100067361: listed by ConnectomeDB2025; inferred from the human pair; PMID 15294972
SIRPA: listed by ConnectomeDB2025; inferred from the human pair; PMID 10572074
THBS1: listed by ConnectomeDB2025; inferred from the human pair; PMID 32948210